Neurotrophin signaling pathway - Rousettus aegyptiacus (Egyptian rousette)
KEGG pathway ray04722
Organism: Rousettus aegyptiacus (Egyptian rousette) (Eukaryotes > Animals > Mammals > Chiroptera)
The steps and any description are KEGG's general ones. This genome's genes are matched to them by orthology.
Class: Organismal Systems > Nervous system

[Interactions and regulation (reference wiring, genes placed by orthology)]
NGF activates NTRK1 and NGFR by binding.
NTRK1 activates KIDINS220, SH2B2, SH2B3/SH2B1, SHC1 group (SHC1, SHC2, SHC3, SHC4) and IRS1 by phosphorylation.
NTRK1 activates FRS2 and PLCG1/PLCG2.
NTRK1 binds GRB2, ABL1 and MATK/107520099 [MATK].
FRS2 binds CRKL/CRK/107518179 [CRK].
CRKL/CRK/107518179 [CRK] binds RAPGEF1.
RAPGEF1 activates RAP1A/RAP1B.
RAP1A/RAP1B activates BRAF.
BRAF activates MAP2K1/MAP2K2.
MAP2K1/MAP2K2 activates MAPK1/MAPK3 by phosphorylation.
MAPK1/MAPK3 activates RPS6KA3 group (RPS6KA3, RPS6KA2, RPS6KA1, RPS6KA6) and RPS6KA5 by phosphorylation.
MAPK1/MAPK3 inhibits HRAS/KRAS/NRAS by phosphorylation.
HRAS/KRAS/NRAS activates RAF1/BRAF and PIK3R1 group (PIK3R1, PIK3R2, PIK3CB, PIK3CA, PIK3CD, 107517899 [PIK3R1_2_3]).
HRAS/KRAS/NRAS indirectly activates MAP3K3.
HRAS/KRAS/NRAS indirectly activates MAPK14 group (MAPK14, MAPK13, MAPK12, MAPK11) by phosphorylation.
MAP3K3 activates MAP2K5 by phosphorylation.
MAP2K5 activates MAPK7 by phosphorylation.
MAPK7 activates RPS6KA3 group by phosphorylation.
RPS6KA3 group activates ATF4 by phosphorylation.
RPS6KA3 group inhibits HRAS/KRAS/NRAS by phosphorylation.
ATF4 induces expression of BCL2.
RAF1/BRAF activates MAP2K1/MAP2K2 by phosphorylation.
MAPK14 group activates MAPKAPK2 by phosphorylation.
MAPKAPK2 activates ATF4.
PIK3R1 group activates AKT1/AKT3/AKT2 and PDPK1 via Phosphatidylinositol-3,4,5-trisphosphate.
PDPK1 activates AKT1/AKT3/AKT2.
AKT1/AKT3/AKT2 indirectly phosphorylates NFKBIB/NFKBIA/NFKBIE.
AKT1/AKT3/AKT2 inhibits FOXO3, BAD and GSK3B by phosphorylation.
FOXO3 induces expression of FASLG.
NFKBIB/NFKBIA/NFKBIE dissociates from NFKB1/RELA.
RPS6KA5 activates ATF4 by phosphorylation.
KIDINS220 binds CRKL/CRK/107518179 [CRK].
SH2B3/SH2B1 binds GRB2.
GRB2 binds SOS2/SOS1 and PTPN11/107510717 [PTPN11].
PTPN11/107510717 [PTPN11] binds PIK3R1 group.
SOS2/SOS1 activates HRAS/KRAS/NRAS.
SH2B2 binds GRB2.
IRS1 activates PIK3R1 group.
SHC1 group binds GAB1 and GRB2.
GAB1 binds PIK3R1 group.
PLCG1/PLCG2 activates PRKCD via Diacylglycerol.
PLCG1/PLCG2 activates CALML4 group (CALML4, CALM2, CALM1, CALM3, CALML6, 107501627 [CALM]) via Calcium cation.
CALML4 group activates CAMK2A group (CAMK2A, CAMK2G, CAMK2D, CAMK2B, CAMK4).
CAMK2A group indirectly activates ATF4.
PRKCD activates MAP2K1/MAP2K2.
NGFR binds ARHGDIG/ARHGDIB/ARHGDIA, PRDM4, MAGED1, TRAF6, ZNF274, RIPK2, IRAK1 group (IRAK1, IRAK2, IRAK3, IRAK4) and SORT1.
NGFR inhibits RHOA.
NGFR activates CDC42, RAC1 and BEX3.
NGFR inhibits PIK3R1 group via N-Acylsphingosine.
ARHGDIG/ARHGDIB/ARHGDIA activates RHOA.
TRAF6 ubiquitinates ZNF274.
TRAF6 activates MAPK8/MAPK9/MAPK10.
MAPK8/MAPK9/MAPK10 activates JUN and TP53.
TP53 activates BAX.
BEX3 binds YWHAE.
RAC1 activates MAP3K1 and MAP3K5.
MAP3K5 activates MAP2K7.
MAP2K7 activates MAPK8/MAPK9/MAPK10.
MAP3K1 activates MAP2K7.
CDC42 activates MAP3K1 and MAP3K5.
BDNF activates NTRK2 and NGFR by binding.
NTRK2 activates SH2B2, SH2B3/SH2B1, SHC1 group and IRS1 by phosphorylation.
NTRK2 binds GRB2, ABL1 and MATK/107520099 [MATK].
NTRK2 activates PLCG1/PLCG2.
NTF4 activates NTRK2 and NGFR by binding.
NTF3 activates NTRK1, NTRK2, NTRK3 and NGFR by binding.
NTRK3 activates SH2B2, SH2B3/SH2B1, SHC1 group and IRS1 by phosphorylation.
NTRK3 binds GRB2, ABL1 and MATK/107520099 [MATK].
NTRK3 activates PLCG1/PLCG2.
TP73 inhibits TP53.
The complex of IRAK1 group + TRAF6 indirectly activates IKBKB.
IKBKB phosphorylates NFKBIB/NFKBIA/NFKBIE.

[Genes]
PIK3CB (107513958): phosphatidylinositol 4,5-bisphosphate 3-kinase catalytic subunit beta isoform isoform X1 [K00922; EC 2.7.1.153]
PIK3CA (107517828): phosphatidylinositol 4,5-bisphosphate 3-kinase catalytic subunit alpha isoform [K00922; EC 2.7.1.153]
PIK3CD (107520152): phosphatidylinositol 4,5-bisphosphate 3-kinase catalytic subunit delta isoform isoform X1 [K00922; EC 2.7.1.153]
PLCG1 (107506741): 1-phosphatidylinositol 4,5-bisphosphate phosphodiesterase gamma-1 isoform X1 [K01116; EC 3.1.4.11]
BAD (107497091): bcl2-associated agonist of cell death [K02158]
BAX (107498831): apoptosis regulator BAX isoform X1 [K02159]
BCL2 (107503915): apoptosis regulator Bcl-2 isoform X1 [K02161]
107501627: calmodulin-like protein 5 [K02183]
CALML4 (107508927): calmodulin-like protein 4 isoform X2 [K02183]
CALM2 (107509556): calmodulin-2 [K02183]
CALM1 (107515457): calmodulin-1 [K02183]
CALM3 (107516034): calmodulin-3 [K02183]
CALML6 (118604038): calmodulin-like protein 6 [K02183]
NFKB1 (107517900): nuclear factor NF-kappa-B p105 subunit isoform X1 [K02580]
NFKBIB (107520958): NF-kappa-B inhibitor beta [K02581]
NGF (107499858): beta-nerve growth factor [K02582]
NGFR (107517615): tumor necrosis factor receptor superfamily member 16 [K02583]
PIK3R1 (107498704): phosphatidylinositol 3-kinase regulatory subunit alpha isoform X1 [K02649]
107517899: phosphoinositide-3-kinase regulatory subunit alpha/beta/delta [K02649]
PIK3R2 (107521668): phosphatidylinositol 3-kinase regulatory subunit beta isoform X1 [K02649]
HRAS (107507127): GTPase HRas isoform X1 [K02833]
GSK3B (107517741): glycogen synthase kinase-3 beta isoform X1 [K03083; EC 2.7.11.26]
SOS2 (107511436): son of sevenless homolog 2 [K03099]
SOS1 (107519446): son of sevenless homolog 1 isoform X1 [K03099]
TRAF6 (107499247): TNF receptor-associated factor 6 [K03175; EC 2.3.2.27]
NTRK1 (107521477): high affinity nerve growth factor receptor isoform X1 [K03176; EC 2.7.10.1]
RAP1A (107499843): ras-related protein Rap-1A [K04353]
BDNF (107512170): LOW QUALITY PROTEIN: brain-derived neurotrophic factor [K04355]
NTF3 (107519832): neurotrophin-3 [K04356]
NTRK2 (107502751): BDNF/NT-3 growth factors receptor isoform X1 [K04360; EC 2.7.10.1]
GRB2 (107503781): growth factor receptor-bound protein 2 [K04364]
BRAF (107504052): serine/threonine-protein kinase B-raf isoform X2 [K04365; EC 2.7.11.1]
RAF1 (107519729): RAF proto-oncogene serine/threonine-protein kinase isoform X1 [K04366; EC 2.7.11.1]
MAP2K1 (107508942): dual specificity mitogen-activated protein kinase kinase 1 isoform X1 [K04368; EC 2.7.12.2]
MAP2K2 (107510634): dual specificity mitogen-activated protein kinase kinase 2 isoform X1 [K04369; EC 2.7.12.2]
MAPK1 (107497830): mitogen-activated protein kinase 1 [K04371; EC 2.7.11.24]
MAPK3 (107515836): mitogen-activated protein kinase 3 isoform X1 [K04371; EC 2.7.11.24]
RPS6KA3 (107500168): ribosomal protein S6 kinase alpha-3 isoform X5 [K04373; EC 2.7.11.1]
RPS6KA2 (107501695): ribosomal protein S6 kinase alpha-2 isoform X3 [K04373; EC 2.7.11.1]
RPS6KA1 (107503561): ribosomal protein S6 kinase alpha-1 isoform X1 [K04373; EC 2.7.11.1]
RPS6KA6 (107519754): ribosomal protein S6 kinase alpha-6 isoform X1 [K04373; EC 2.7.11.1]
ATF4 (107500816): cyclic AMP-dependent transcription factor ATF-4 [K04374]
FASLG (107512052): tumor necrosis factor ligand superfamily member 6 [K04389]
RAC1 (107515925): ras-related C3 botulinum toxin substrate 1 isoform X2 [K04392]
CDC42 (107513058): cell division control protein 42 homolog isoform X1 [K04393]
MAP3K1 (107518617): mitogen-activated protein kinase kinase kinase 1 isoform X1 [K04416; EC 2.7.11.25]
MAP3K3 (107501901): mitogen-activated protein kinase kinase kinase 3 isoform X1 [K04421; EC 2.7.11.25]
MAP3K5 (107521291): mitogen-activated protein kinase kinase kinase 5 isoform X1 [K04426; EC 2.7.11.25]
MAP2K7 (107519926): dual specificity mitogen-activated protein kinase kinase 7 isoform X1 [K04431; EC 2.7.12.2]
CRKL (107497859): crk-like protein [K04438]
CRK (107507729): adapter molecule crk isoform X1 [K04438]
107518179: C-crk adapter molecule crk [K04438]
MAPK8 (107509910): mitogen-activated protein kinase 8 isoform X1 [K04440; EC 2.7.11.24]
MAPK9 (107512328): mitogen-activated protein kinase 9 isoform X1 [K04440; EC 2.7.11.24]
MAPK10 (107515392): mitogen-activated protein kinase 10 isoform X1 [K04440; EC 2.7.11.24]
MAPK14 (107497883): mitogen-activated protein kinase 14 isoform X1 [K04441; EC 2.7.11.24]
MAPK13 (107497895): mitogen-activated protein kinase 13 [K04441; EC 2.7.11.24]
MAPK12 (107500264): mitogen-activated protein kinase 12 isoform X1 [K04441; EC 2.7.11.24]
MAPK11 (107500274): mitogen-activated protein kinase 11 isoform X4 [K04441; EC 2.7.11.24]
MAPKAPK2 (107502219): MAP kinase-activated protein kinase 2 [K04443; EC 2.7.11.1]
RPS6KA5 (107515442): ribosomal protein S6 kinase alpha-5 isoform X1 [K04445; EC 2.7.11.1]
JUN (107518352): transcription factor AP-1 [K04448]
TP53 (107515689): cellular tumor antigen p53 isoform X1 [K04451]
AKT1 (107498395): RAC-alpha serine/threonine-protein kinase [K04456; EC 2.7.11.1]
AKT3 (107513978): RAC-gamma serine/threonine-protein kinase isoform X1 [K04456; EC 2.7.11.1]
AKT2 (107521783): RAC-beta serine/threonine-protein kinase isoform X1 [K04456; EC 2.7.11.1]
MAP2K5 (107508930): dual specificity mitogen-activated protein kinase kinase 5 isoform X1 [K04463; EC 2.7.12.2]
MAPK7 (107511070): mitogen-activated protein kinase 7 isoform X2 [K04464; EC 2.7.11.24]
PSEN1 (107505017): presenilin-1 [K04505; EC 3.4.23.-]
RHOA (107513350): transforming protein RhoA [K04513]
CAMK2A (107497167): calcium/calmodulin-dependent protein kinase type II subunit alpha isoform X1 [K04515; EC 2.7.11.17]
CAMK2G (107498266): calcium/calmodulin-dependent protein kinase type II subunit gamma isoform X1 [K04515; EC 2.7.11.17]
CAMK2D (107510894): calcium/calmodulin-dependent protein kinase type II subunit delta isoform X1 [K04515; EC 2.7.11.17]
CAMK2B (107512385): calcium/calmodulin-dependent protein kinase type II subunit beta isoform X1 [K04515; EC 2.7.11.17]
PSEN2 (107517103): presenilin-2 isoform X2 [K04522; EC 3.4.23.-]
IRAK1 (107517734): interleukin-1 receptor-associated kinase 1 [K04730; EC 2.7.11.1]
IRAK2 (107498358): interleukin-1 receptor-associated kinase-like 2 isoform X1 [K04731; EC 2.7.11.1]
IRAK3 (107508232): interleukin-1 receptor-associated kinase 3 isoform X1 [K04732; EC 2.7.11.1]
IRAK4 (107511752): interleukin-1 receptor-associated kinase 4 [K04733; EC 2.7.11.1]
NFKBIA (107514416): NF-kappa-B inhibitor alpha [K04734]
RELA (107497522): transcription factor p65 [K04735]
NTRK3 (107514177): NT-3 growth factor receptor isoform X7 [K05101; EC 2.7.10.1]
PLCG2 (107521319): 1-phosphatidylinositol 4,5-bisphosphate phosphodiesterase gamma-2 isoform X2 [K05859; EC 3.1.4.11]
CAMK4 (107506545): calcium/calmodulin-dependent protein kinase type IV isoform X1 [K05869; EC 2.7.11.17]
NFKBIE (107501997): NF-kappa-B inhibitor epsilon [K05872]
PRKCD (107516555): protein kinase C delta type isoform X1 [K06068; EC 2.7.11.13]
PDPK1 (107498762): 3-phosphoinositide-dependent protein kinase 1 isoform X1 [K06276; EC 2.7.11.1]
RAPGEF1 (107504562): rap guanine nucleotide exchange factor 1 isoform X1 [K06277]
SHC1 (107505474): LOW QUALITY PROTEIN: SHC-transforming protein 1 [K06279]
SHC1 (107512423): SHC-transforming protein 1 isoform X1 [K06279]
ABL1 (107504550): tyrosine-protein kinase ABL1 isoform X1 [K06619; EC 2.7.10.2]
YWHAE (107507733): 14-3-3 protein epsilon [K06630]
SH2B2 (107511783): SH2B adapter protein 2 [K07193]
IKBKB (107501353): inhibitor of nuclear factor kappa-B kinase subunit beta isoform X1 [K07209; EC 2.7.11.10]
107510717: tyrosine-protein phosphatase non-receptor type 11-like isoform X1 [K07293; EC 3.1.3.48]
PTPN11 (107513271): tyrosine-protein phosphatase non-receptor type 11 isoform X1 [K07293; EC 3.1.3.48]
KRAS (107497434): GTPase KRas isoform X1 [K07827]
NRAS (107499847): LOW QUALITY PROTEIN: GTPase NRas [K07828]
RAP1B (107512678): ras-related protein Rap-1b [K07836]
RIPK2 (107507555): receptor-interacting serine/threonine-protein kinase 2 isoform X1 [K08846; EC 2.7.11.1]
MATK (107520080): megakaryocyte-associated tyrosine-protein kinase [K08888; EC 2.7.10.2]
107520099: megakaryocyte-associated tyrosine-protein kinase-like [K08888; EC 2.7.10.2]
FOXO3 (107518480): forkhead box protein O3 [K09408]
GAB1 (107499274): GRB2-associated-binding protein 1 isoform X1 [K09593]
TP73 (107510662): tumor protein p73 [K10148]
SORT1 (107516137): LOW QUALITY PROTEIN: sortilin [K12388]
NTF4 (107498806): neurotrophin-4 [K12457]
ZNF274 (107500404): zinc finger protein 274 [K12458]
SH2B3 (107513254): SH2B adaptor protein 1/3 [K12459]
SH2B1 (107515802): SH2B adaptor protein 1/3 [K12459]
KIDINS220 (107498262): ankyrin repeat-rich membrane spanning protein [K12460]
FRS2 (107514507): fibroblast growth factor receptor substrate 2 [K12461]
ARHGDIG (107506137): rho GDP-dissociation inhibitor 3 [K12462]
ARHGDIB (107508618): rho GDP-dissociation inhibitor 2 [K12462]
ARHGDIA (107520279): rho GDP-dissociation inhibitor 1 [K12462]
PRDM4 (107512472): PR domain zinc finger protein 4 [K12463; EC 2.1.1.-]
MAGED1 (107505453): melanoma-associated antigen D1 [K12464]
BEX3 (107519655): protein BEX3 [K12465]
IRS1 (107497246): insulin receptor substrate 1 [K16172]
SHC2 (107500961): SHC-transforming protein 2 isoform X1 [K17447]
SHC3 (107504308): SHC-transforming protein 3 isoform X5 [K17448]
SHC4 (107519965): SHC-transforming protein 4 [K17449]
